AGORA2 Klebsiella pneumoniae ERR2221116: Phenylalanine metabolism
Organism: Klebsiella pneumoniae ERR2221116
22 reactions and 27 genes.
Reactions are grouped by the subsystem they have in other AGORA2 strains.

1. 3-hydroxycinnamate hydroxylase (3HCINNMH), EC 1.14.13.-
   3-hydroxycinnamic acid + proton + Nicotinamide adenine dinucleotide - reduced + O2 => 2,3-dihydroxicinnamic acid + Water + Nicotinamide adenine dinucleotide  (cytoplasm)
   Genes: ERR2221116.contigs.RAST.CDS.4674

2. 3-(3-hydroxy-phenyl)propionate hydroxylase (3HPPPNH), EC 1.14.13.-
   3-(3-hydroxy-phenyl)propionate + proton + Nicotinamide adenine dinucleotide - reduced + O2 => 3-(2,3-Dihydroxyphenyl)propanoate + Water + Nicotinamide adenine dinucleotide  (cytoplasm)
   Genes: ERR2221116.contigs.RAST.CDS.4674

3. 3-deoxy-D-arabino-heptulosonate 7-phosphate synthetase (DDPA), EC 4.1.2.15
   D-Erythrose 4-phosphate + Water + Phosphoenolpyruvate => 2-Dehydro-3-deoxy-D-arabino-heptonate 7-phosphate + hydrogenphosphate  (cytoplasm)
   Genes: (ERR2221116.contigs.RAST.CDS.1554 or ERR2221116.contigs.RAST.CDS.30 or ERR2221116.contigs.RAST.CDS.4630) and unknown genes

4. 3-dehydroquinate synthase (DHQS), EC 4.2.3.4
   2-Dehydro-3-deoxy-D-arabino-heptonate 7-phosphate => 3-Dehydroquinate + hydrogenphosphate  (cytoplasm)
   Genes: ERR2221116.contigs.RAST.CDS.1916

5. 3-dehydroquinate dehydratase, irreversible (DHQTi), EC 4.2.1.10
   3-Dehydroquinate => 3-Dehydroshikimate + Water  (cytoplasm)
   Genes: ERR2221116.contigs.RAST.CDS.3136 or ERR2221116.contigs.RAST.CDS.235

6. shikimate dehydrogenase (SHK3Dr), EC 1.1.1.25
   3-Dehydroshikimate + proton + Nicotinamide adenine dinucleotide phosphate - reduced <=> Nicotinamide adenine dinucleotide phosphate + Shikimate  (cytoplasm)
   Genes: ERR2221116.contigs.RAST.CDS.2064 or ERR2221116.contigs.RAST.CDS.4668 or ERR2221116.contigs.RAST.CDS.99 or ERR2221116.contigs.RAST.CDS.3134 or ERR2221116.contigs.RAST.CDS.2856

7. shikimate kinase (SHKK), EC 2.7.1.71
   ATP + Shikimate => ADP + proton + Shikimate 5-phosphate  (cytoplasm)
   Genes: ERR2221116.contigs.RAST.CDS.1915 or ERR2221116.contigs.RAST.CDS.2006

8. 3-phosphoshikimate 1-carboxyvinyltransferase (PSCVT), EC 2.5.1.19
   Phosphoenolpyruvate + Shikimate 5-phosphate <=> 5-O-(1-Carboxyvinyl)-3-phosphoshikimate + hydrogenphosphate  (cytoplasm)
   Genes: ERR2221116.contigs.RAST.CDS.638

9. chorismate synthase (CHORS), EC 4.2.3.5
   5-O-(1-Carboxyvinyl)-3-phosphoshikimate => chorismate + hydrogenphosphate  (cytoplasm)
   Genes: ERR2221116.contigs.RAST.CDS.3983

10. chorismate mutase (CHORM), EC 5.4.99.5
   chorismate => Prephenate  (cytoplasm)

11. L-arogenate:2-oxoglutarate aminotransferase (LARGNAT), EC 2.6.1.57
   L-Arogenate + Oxaloacetate <=> L-aspartate + Prephenate  (cytoplasm)
   Genes: ERR2221116.contigs.RAST.CDS.2898 or ERR2221116.contigs.RAST.CDS.1278

12. prephenate dehydratase (PPNDH), EC 4.2.1.51
   proton + Prephenate => Carbon dioxide + Water + keto-phenylpyruvate  (cytoplasm)
   Genes: ERR2221116.contigs.RAST.CDS.1557

13. Phenylalanine Transaminase (PHETA1), EC 2.6.1.1, 2.6.1.42, 2.6.1.5, 2.6.1.57, 2.6.1.58, 2.6.1.9
   2-Oxoglutarate + L-phenylalanine <=> L-glutamate + keto-phenylpyruvate  (cytoplasm)
   Genes: ERR2221116.contigs.RAST.CDS.1278 or ERR2221116.contigs.RAST.CDS.2898 or (ERR2221116.contigs.RAST.CDS.4243 and unknown gene)

14. Phenylpyruvate:Oxygen Oxidoreductase (Hydroxylating, Decarboxylating) (PPOR), EC 1.13.11.27
   O2 + keto-phenylpyruvate => 2-Hydroxyphenylacetate + Carbon dioxide  (cytoplasm)
   Genes: ERR2221116.contigs.RAST.CDS.4666

15. 2-hydroxy-6-ketonona-2,4-dienedioic acid hydrolase (HKNDDH), EC 3.7.1.-
   Water + 2-Hydroxy-6-oxonona-2,4-diene-1,9-dioate => proton + 2-Oxopent-4-enoate + Succinate  (cytoplasm)
   Genes: ERR2221116.contigs.RAST.CDS.4676

16. 2-oxopent-4-enoate hydratase (OP4ENH), EC 4.2.1.80
   Water + 2-Oxopent-4-enoate => 4-Hydroxy-2-oxopentanoate  (cytoplasm)
   Genes: ERR2221116.contigs.RAST.CDS.4677

17. 4-hydroxy-2-oxopentanoate aldolase (HOPNTAL), EC 4.1.3.39
   4-Hydroxy-2-oxopentanoate => Acetaldehyde + Pyruvate  (cytoplasm)
   Genes: ERR2221116.contigs.RAST.CDS.4679

18. 2-hydroxy-6-ketononotrienedioate hydrolase (HKNTDH), EC 3.7.1.14
   Water + 2-hydroxy-6-ketononatrienedioate => Fumarate + proton + 2-Oxopent-4-enoate  (cytoplasm)
   Genes: ERR2221116.contigs.RAST.CDS.4676

19. Melilotate 3-monooxygenase (MELTOX), EC 1.14.13.4
   proton + Melilotate + Nicotinamide adenine dinucleotide - reduced + O2 => 3-(2,3-Dihydroxyphenyl)propanoate + Water + Nicotinamide adenine dinucleotide  (cytoplasm)
   Genes: ERR2221116.contigs.RAST.CDS.4674

20. Quinate:pyrroloquinoline-quinone 5-oxidoreductase (QUIDH), EC 1.1.99.25
   Pyrroloquinoline-quinone + Quinate => 3-Dehydroquinate + Reduced pyrroloquinoline-quinone  (cytoplasm)
   Genes: ERR2221116.contigs.RAST.CDS.3398

21. Phenylacetaldehyde:NAD+ Oxidoreductase Phenylalanine Metabolism Styrene Degradation (r0545), EC 1.2.1.5
   Water + Nicotinamide adenine dinucleotide + phenylacetaldehyde => 2 proton + Nicotinamide adenine dinucleotide - reduced + phenylacetate  (cytoplasm)
   Genes: ERR2221116.contigs.RAST.CDS.1255

22. Phenylacetate Coenzyme A Ligase (PACCOAL), EC 6.2.1.30
   ATP + Coenzyme A + phenylacetate => AMP + phenylacetyl-CoA(4-) + Diphosphate  (cytoplasm)
   Genes: ERR2221116.contigs.RAST.CDS.1229